Organism: Podarcis muralis. Proteins placed by automatic annotation (unreviewed entries).

Member: aldose 1-epimerase (EC 5.1.3.3). Genes: GALM (A0A670HQ31)
  alpha-D-glucose = beta-D-glucose [RHEA:10264]
  alpha-D-galactose = beta-D-galactose [RHEA:28675]
Member: hexokinase (EC 2.7.1.1); glucokinase (EC 2.7.1.2). Genes: HKDC1 (A0A670IWJ4), HK1 (A0A670IZ94)
  D-glucose + ATP = D-glucose 6-phosphate + ADP + H(+) [RHEA:17825]
  a D-hexose + ATP = a D-hexose 6-phosphate + ADP + H(+) [RHEA:22740]
Member: hexokinase (EC 2.7.1.1); glucokinase (EC 2.7.1.2). Genes: HK3 (A0A670IJ48), HK2 (A0A670IVM3), HKDC1 (A0A670IX22)
  D-glucose + ATP = D-glucose 6-phosphate + ADP + H(+) [RHEA:17825]
  a D-hexose + ATP = a D-hexose 6-phosphate + ADP + H(+) [RHEA:22740]
  D-fructose + ATP = D-fructose 6-phosphate + ADP + H(+) [RHEA:16125]
Member: hexokinase (EC 2.7.1.1); glucokinase (EC 2.7.1.2). Genes: GCK (A0A670JQ96)
  D-glucose + ATP = D-glucose 6-phosphate + ADP + H(+) [RHEA:17825]
  a D-hexose + ATP = a D-hexose 6-phosphate + ADP + H(+) [RHEA:22740]
  D-fructose + ATP = D-fructose 6-phosphate + ADP + H(+) [RHEA:16125]
  D-mannose + ATP = D-mannose 6-phosphate + ADP + H(+) [RHEA:11028]

Pathway: hexose metabolism (carbohydrate metabolism) in Podarcis muralis.
